L-isoleucine biosynthesis in Pseudoscardovia radai

Class: Amino-acid biosynthesis. Proteins placed by automatic annotation (unreviewed entries).

Sub-pathway: L-isoleucine from 2-oxobutanoate
Step 1 of 4: acetolactate synthase (EC 2.2.1.6). Genes: PSRA_0707 (A0A261EZ80), PSRA_0706 (A0A261EZQ2)
  2 pyruvate + H(+) = (2S)-2-acetolactate + CO2 [RHEA:25249]
Step 2 of 4: ketol-acid reductoisomerase (NADP(+)) (EC 1.1.1.86); ketol-acid reductoisomerase [NAD(P)(+)] (EC 1.1.1.383). Genes: ilvC (PSRA_0503, A0A261EZL8)
  (2R)-2,3-dihydroxy-3-methylbutanoate + NADP(+) = (2S)-2-acetolactate + NADPH + H(+) [RHEA:22068]
  (2R,3R)-2,3-dihydroxy-3-methylpentanoate + NADP(+) = (S)-2-ethyl-2-hydroxy-3-oxobutanoate + NADPH + H(+) [RHEA:13493]
Step 3 of 4: dihydroxy-acid dehydratase (EC 4.2.1.9). Genes: ilvD (PSRA_0955, A0A261EXI3)
  (2R,3R)-2,3-dihydroxy-3-methylpentanoate = (S)-3-methyl-2-oxopentanoate + H2O [RHEA:27694]
  (2R)-2,3-dihydroxy-3-methylbutanoate = 3-methyl-2-oxobutanoate + H2O [RHEA:24809]
Step 4 of 4: branched-chain-amino-acid transaminase (EC 2.6.1.42). Genes: PSRA_1122 (A0A261EXB6)
  L-isoleucine + 2-oxoglutarate = (S)-3-methyl-2-oxopentanoate + L-glutamate [RHEA:24801]
  L-leucine + 2-oxoglutarate = 4-methyl-2-oxopentanoate + L-glutamate [RHEA:18321]
  L-valine + 2-oxoglutarate = 3-methyl-2-oxobutanoate + L-glutamate [RHEA:24813]
